2003188.3 (emmamglass/ProbioticsAndWomensHealth): Glycerophospholipid metabolism
Organism: Parolsenella catena
16 reactions and 10 genes.
The model file names no subsystems; reactions are grouped by the subsystem or pathway that their identifiers have in BiGG, VMH, KEGG or MetaCyc, so a group may be only a fragment of its pathway.
The model names genes by KEGG entries, such as sphq:BWQ93_19675. These are probably homologs, not this organism's own genes.

reaction | equation | compartment | EC | gene rule | PMID
Phosphatidylglycerophosphate phosphohydrolase | Phosphatidylglycerophosphate + H2O ⇌ Phosphate + Phosphatidylglycerol | cytosol | 3.1.3.27 | sphq:BWQ93_19675 | -
cardiolipin synthase | 2 Phosphatidylglycerol ⇌ Glycerol + Cardiolipin | cytosol | 2.7.8.- | anr:Ana3638_18280 or xph:XppCFBP6546_13635 | -
Cdp-Diacylglycerol:Phosphatidylglycerol 3-Phosphatidyltransferase | CDP-diacylglycerol + Phosphatidylglycerol ⇌ Cardiolipin + CMP + H+ | cytosol | 2.7.8.- | pcat:Pcatena_07910 | -
Phosphatidylglycerol Cholinephosphohydrolase | H2O + Phosphatidylglycerol ⇌ 1,2-Diacyl-sn-glycerol + H+ + Glycerol-3-phosphate | cytosol | - | - | -
1.1.1.8-RXN | NAD + Glycerol-3-phosphate ⇌ NADH + H+ + Glycerone-phosphate | cytosol | 1.1.1.8, 1.1.1.94 | pcat:Pcatena_08020 | -
Glycerol-3-Phosphate Dehydrogenase (Nad(P)+)-(Nadp) | NADP + Glycerol-3-phosphate ⇌ NADPH + H+ + Glycerone-phosphate | cytosol | 1.1.1.94 | pcat:Pcatena_08020 | -
RXN-6841 | FAD + Glycerol-3-phosphate ⇌ Glycerone-phosphate + FADH2 | cytosol | 1.1.5.3, 1.1.99.5 | pcat:Pcatena_08940 | -
CTP:sn-glycerol-3-phosphate cytidylyltransferase | CTP + Glycerol-3-phosphate ⇌ CDPglycerol + PPi | cytosol | 2.7.7.39 | pcat:Pcatena_12010 | -
CTP:1,2-diacyl-sn-glycerol 3-phosphotransferase | CTP + 1,2-Diacyl-sn-glycerol ⇌ H+ + CDP + 1,2-diacyl-sn-glycerol 3-phosphate | cytosol | 2.7.1.174 | - | -
CTP:phosphatidate cytidyltransferase | CTP + 1,2-diacyl-sn-glycerol 3-phosphate ⇌ CDP-diacylglycerol + PPi | cytosol | 2.7.7.41 | pcat:Pcatena_08220 | -
L-2-Lysophosphatidylethanolamine aldehydohydrolase | L-1-Lysophosphatidylethanolamine + H2O ⇌ Carboxylic acid + H+ + Glycerophosphoethanolamine | cytosol | 3.1.1.5 | rhg:EXZ61_03770 | -
1-Acyl-sn-glycero-3-phosphoethanolamine aldehydohydrolase | L-2-Lysophosphatidylethanolamine + H2O ⇌ Carboxylic acid + H+ + Glycerophosphoethanolamine | cytosol | 3.1.1.5 | rhg:EXZ61_03770 | -
2-Lysophosphatidylcholine Acylhydrolase | 2-Lysolecithin + H2O ⇌ Carboxylic acid + H+ + Glycerophosphocholine | cytosol | 3.1.1.5 | rhg:EXZ61_03770 | -
Sn-Glycero-3-Phosphocholine Glycerophosphohydrolase | Glycerophosphocholine + H2O → Choline + H+ + Glycerol-3-phosphate | cytosol | 3.1.4.2, 3.1.4.46 | bcf:bcf_13095 | -
2-Acyl-sn-glycero-3-phosphocholine acylhydrolase | 3-Lysolecithin + H2O ⇌ H+ + Glycerophosphocholine + Fatty acid | cytosol | 3.1.1.5 | rhg:EXZ61_03770 | -
Glycerophosphodiester phosphodiesterase (Glycerophosphoethanolamine) | Glycerophosphoethanolamine + H2O → Glycerol-3-phosphate + Aminoethanol + H+ | cytosol | 3.1.4.2, 3.1.4.46 | bcf:bcf_13095 | -